A KEGG organism pathway
Organism: Pseudomonas tructae (Prokaryotes > Bacteria > other Gammaproteobacteria > Pseudomonas)
Genes are placed on KEGG's reference pathway by orthology. The organism may not use every step.

[Reactions]
* L-4-Hydroxyphenylglycine + L-Arginine + L-Serine => Nocardicin G. 5 ATP + 3 L-4-Hydroxyphenylglycine + L-Arginine + L-Serine + H2O <=> 5 AMP + 5 Diphosphate + Nocardicin G + L-4-Hydroxyphenylglycyl-L-arginine (R10880). Catalysed by MbtH protein: EXN22_18200.
* L-Aspartate => 4-Phospho-L-aspartate. ATP + L-Aspartate <=> ADP + 4-Phospho-L-aspartate (R00480, EC 2.7.2.4). Catalysed by aspartate kinase: EXN22_08930.
* Sulfate => Adenylyl sulfate. ATP + Sulfate <=> Diphosphate + Adenylyl sulfate (R00529, EC 2.7.7.4). Catalysed by bifunctional enzyme CysN/CysC: cysN (EXN22_22825); sulfate adenylyltransferase subunit 2: cysD (EXN22_22830).
* Pyruvate + L-Aspartate 4-semialdehyde => (2S,4S)-4-Hydroxy-2,3,4,5-tetrahydrodipicolinate. L-Aspartate 4-semialdehyde + Pyruvate <=> (2S,4S)-4-Hydroxy-2,3,4,5-tetrahydrodipicolinate + H2O (R10147, EC 4.3.3.7). Catalysed by 4-hydroxy-tetrahydrodipicolinate synthase: EXN22_08045, EXN22_12830.
* (2S,4S)-4-Hydroxy-2,3,4,5-tetrahydrodipicolinate => 2,3,4,5-Tetrahydrodipicolinate. 2,3,4,5-Tetrahydrodipicolinate + NAD+ + H2O <=> (2S,4S)-4-Hydroxy-2,3,4,5-tetrahydrodipicolinate + NADH + H+ (R04198, EC 1.17.1.8). Catalysed by 4-hydroxy-tetrahydrodipicolinate reductase: EXN22_23905.
* (2S,4S)-4-Hydroxy-2,3,4,5-tetrahydrodipicolinate => 2,3,4,5-Tetrahydrodipicolinate. 2,3,4,5-Tetrahydrodipicolinate + NADP+ + H2O <=> (2S,4S)-4-Hydroxy-2,3,4,5-tetrahydrodipicolinate + NADPH + H+ (R04199, EC 1.17.1.8). Catalysed by 4-hydroxy-tetrahydrodipicolinate reductase: EXN22_23905.
* Tabtoxinine-beta-lactam => N1-Acetyl-tabtoxinine-beta-lactam. Acetyl-CoA + Tabtoxinine-beta-lactam <=> CoA + N1-Acetyl-tabtoxinine-beta-lactam (R10893, EC 2.3.1.-). Catalysed by acetyltransferase: EXN22_04290.

[Other genes on the map]
* asd (EXN22_19615): aspartate-semialdehyde dehydrogenase [K00133; EC 1.2.1.11]

This pathway is Monobactam biosynthesis - Pseudomonas tructae.
KEGG pathway ptk00261
Class: Metabolism > Biosynthesis of other secondary metabolites
